Recognition of fungal and bacterial pathogens and immunity response

Organism: Coffea canephora
Source: Plant Reactome R-CCN-9611432; GO: response to stress (GO:0006950)

Inferred computationally, by protein orthology, from the curated rice pathway; names of forms and residue numbers follow that pathway's proteins.

Part of: Responses to stimuli: biotic stimuli and stresses

Steps, following the curated links (steps without a link are placed after those that make their inputs):

Step 1: Fungal recognition by LYP6 step 3: activation of Rac1
Equation: GTP [cytosol] + Rac1GTPase:GDP [plasma membrane] => GDP [cytosol] + Rac1GTPase:GTP [plasma membrane]
Enzyme or catalyst: chitin:LYP6:phospho-CERK1:RacGEF1 [plasma membrane], guanyl-nucleotide exchange factor activity
Where:
  Rac1GTPase:GDP = complex of Homologues of RAC1, GDP
  Homologues of RAC1 = any of RAC1 (GSCOC_T00041845001), RAC1 (GSCOC_T00041846001)
  Rac1GTPase:GTP = complex of Homologues of RAC1
  chitin:LYP6:phospho-CERK1:RacGEF1 = complex of chitin:LYP6, Homologues of phosphorylated-CERK1, Ghost homologue of RacGEF1
  chitin:LYP6 = complex of Ghost homologue of LYP6, chitin (from fungal pathogen)
  chitin (from fungal pathogen) = complex of GlcNAc
  GlcNAc = aldehydo-N-acetyl-D-glucosamine
  Homologues of phosphorylated-CERK1 = any of phospho-phosphorylated-CERK1 (GSCOC_T00017830001), phospho-phosphorylated-CERK1 (GSCOC_T00033541001), phospho-phosphorylated-CERK1 (GSCOC_T00033543001), phospho-phosphorylated-CERK1 (GSCOC_T00033540001)
  phospho-phosphorylated-CERK1 (GSCOC_T00017830001): with phosphorylated residue
  phospho-phosphorylated-CERK1 (GSCOC_T00033541001): with phosphorylated residue
  phospho-phosphorylated-CERK1 (GSCOC_T00033543001): with phosphorylated residue
  phospho-phosphorylated-CERK1 (GSCOC_T00033540001): with phosphorylated residue
Followed by: step 7

Step 2: Fungal recognition by LYP4 step 3: activation of Rac1
Equation: GTP [cytosol] + Rac1GTPase:GDP [plasma membrane] => GDP [cytosol] + Rac1GTPase:GTP [plasma membrane]
Enzyme or catalyst: chitin:LYP4:phospho-CERK1:RacGEF1 [plasma membrane], guanyl-nucleotide exchange factor activity
Where:
  chitin:LYP4:phospho-CERK1:RacGEF1 = complex of chitin:LYP4, Homologues of phosphorylated-CERK1, Ghost homologue of RacGEF1
  chitin:LYP4 = complex of Ghost homologue of LYP4, chitin (from fungal pathogen)
Followed by: step 7

Step 3: Fungal recognition Step 3: activation of Rac1 by Chitin: CEBiP:-phospho-CERK1:RacGEF1
Equation: GTP [cytosol] + 2 Rac1GTPase:GDP [plasma membrane] => GDP [cytosol] + Rac1GTPase:GTP [plasma membrane]
Enzyme or catalyst: Chitin:CEBiP:PhosCERK1:RacGEF1 [plasma membrane], guanyl-nucleotide exchange factor activity
Where:
  Chitin:CEBiP:PhosCERK1:RacGEF1 = complex of Ghost homologue of RacGEF1, Homologues of phosphorylated-CERK1, 2xCEBiP:Chitin
  2xCEBiP:Chitin = complex of 2 Ghost homologue of CEBiP, chitin (from fungal pathogen)
Followed by: step 7

Step 4: Bacterial pathogen recognition by LYP4 step 3: activation of Rac1
Equation: GTP [cytosol] + Rac1GTPase:GDP [plasma membrane] => GDP [cytosol] + Rac1GTPase:GTP [plasma membrane]
Enzyme or catalyst: peptidoglycan:LYP4:Phospho-CERK1:RacGEF1: [plasma membrane], guanyl-nucleotide exchange factor activity
Where:
  peptidoglycan:LYP4:Phospho-CERK1:RacGEF1: = complex of peptidoglycan:LYP4, Homologues of phosphorylated-CERK1, Ghost homologue of RacGEF1
  peptidoglycan:LYP4 = complex of Ghost homologue of LYP4, Peptidoglycan (from bacterial pathogen)
  Peptidoglycan (from bacterial pathogen) = complex of peptidoglycan
  peptidoglycan (as a complex) = complex of peptidoglycan
Followed by: step 7

Step 5: dephosphorylation of Rac1:GTP
Equation: GDP [cytosol] + Rac1GTPase:GTP [plasma membrane] => GTP [cytosol] + Rac1GTPase:GDP [plasma membrane]
Activators (+): GSCOC_T00027320001 [nucleoplasm]

Step 6: Bacterial recognition by LYP6 step3:activation of Rac1 by LYP6:phospho-CERK1:RacGEF1
Equation: GTP [cytosol] + Rac1GTPase:GDP [plasma membrane] => GDP [cytosol] + Rac1GTPase:GTP [plasma membrane]
Enzyme or catalyst: peptidoglycan:LYP6:phospho-CERK1:RacGEF1: [plasma membrane], GTP-dependent protein kinase activity (EC 2.7.11)
Where:
  peptidoglycan:LYP6:phospho-CERK1:RacGEF1: = complex of peptidoglycan:LYP6, Homologues of phosphorylated-CERK1, Ghost homologue of RacGEF1
  peptidoglycan:LYP6 = complex of Ghost homologue of LYP6, Peptidoglycan (from bacterial pathogen)
Followed by: step 7

Step 7: RBOHB generate superoxide in plasma membrane in response to biotic stress
Equation: O2 + NADPH => NADP+ + H+ + O2.-
Takes place in: cytosol
Enzyme or catalyst: phospho-phosphorylated-RBOHB (GSCOC_T00015327001) [plasma membrane], oxidoreductase activity, acting on NAD(P)H (EC 1.6)
Where:
  O2.- = superoxide
  phospho-phosphorylated-RBOHB (GSCOC_T00015327001): with phosphorylated residue

Step 8: phosphorylation of SPL11
Equation: SPL11 (GSCOC_T00028219001) => phospho-phosphorylated-SPL11 (GSCOC_T00028219001)
Takes place in: nucleoplasm
Enzyme or catalyst: GSCOC_T00027320001, protein kinase activity
Where:
  phospho-phosphorylated-SPL11 (GSCOC_T00028219001): with phosphorylated residue

Step 9: ubiquitination of SPIN6
Equation: GSCOC_T00027320001 => GSCOC_T00027320001 {ubiquitinylated lysine}
Takes place in: nucleoplasm
Enzyme or catalyst: phospho-phosphorylated-SPL11 (GSCOC_T00028219001), ubiquitin-ubiquitin ligase activity

Step 10: Superoxide dismutase cytosol
Equation: H+ + O2.- => O2 + H2O2
Takes place in: cytosol
Enzyme or catalyst: Homologues of copper/zinc superoxide dismutase, superoxide dismutase copper chaperone activity
Where:
  Homologues of copper/zinc superoxide dismutase = any of GSCOC_T00012962001, GSCOC_T00025892001
Follows, from another pathway: RBOHs generate superoxide from oxygen in plasma membrane (in Generation of superoxide radicals)
Leads on, in another pathway, to: Catalase cytosol (in Removal of superoxide radicals)

Step 11: phosphorylation of RBOHB by SDS2 complex
Equation: RBOHB (GSCOC_T00015327001) => phospho-phosphorylated-RBOHB (GSCOC_T00015327001)
Takes place in: plasma membrane
Enzyme or catalyst: phospho-phosphorylated-RLCK176 (GSCOC_T00028245001) [cytosol], protein kinase activity
Where:
  phospho-phosphorylated-RLCK176 (GSCOC_T00028245001): with phosphorylated residue

Participating genes (12): GSCOC_T00012962001, GSCOC_T00015327001, GSCOC_T00017830001, GSCOC_T00025892001, GSCOC_T00027320001, GSCOC_T00028219001, GSCOC_T00028245001, GSCOC_T00033540001, GSCOC_T00033541001, GSCOC_T00033543001, GSCOC_T00041845001, GSCOC_T00041846001